Pathway: Pyrimidine metabolism - Pseudoalteromonas spongiae
KEGG pathway pspo00240
Organism: Pseudoalteromonas spongiae (Prokaryotes > Bacteria > other Gammaproteobacteria > Pseudoalteromonas)
Derived from the reference map by orthology, which does not show that the pathway is active here.
Class: Metabolism > Nucleotide metabolism

Pyrimidine ribonucleotide biosynthesis, UMP => UDP/UTP,CDP/CTP (module M00052, complete in this genome):
1) UMP <=> UDP. ATP + UMP <=> ADP + UDP (R00158, EC 2.7.4.22). Catalysed by uridylate kinase: pyrH (PSPO_a2122).
2) UDP <=> UTP. ATP + UDP <=> ADP + UTP (R00156, EC 2.7.4.6). Catalysed by nucleoside-diphosphate kinase: ndk (PSPO_a0705).
3) UTP => CTP. ATP + UTP + Ammonia <=> ADP + Orthophosphate + CTP (R00571, EC 6.3.4.2). Catalysed by CTP synthase: pyrG (PSPO_a0853). Alternatively: ATP + UTP + L-Glutamine + H2O <=> ADP + Orthophosphate + CTP + L-Glutamate (R00573, EC 6.3.4.2). Catalysed by CTP synthase: pyrG.
4) CTP <=> CDP. ATP + CDP <=> ADP + CTP (R00570, EC 2.7.4.6). Catalysed by nucleoside-diphosphate kinase: ndk.

Deoxyribonucleotide biosynthesis, ADP/GDP/CDP/UDP => dATP/dGTP/dCTP/dUTP (module M00053, complete in this genome):
1) ADP => dADP. dADP + Thioredoxin disulfide + H2O <=> Thioredoxin + ADP (R02017, EC 1.17.4.1). Catalysed by ribonucleoside-diphosphate reductase alpha chain: nrdA (PSPO_a1665); ribonucleoside-diphosphate reductase beta chain: nrdB (PSPO_a1666).
2) dADP => dATP. ATP + dADP <=> ADP + dATP (R01137, EC 2.7.4.6). Catalysed by nucleoside-diphosphate kinase: ndk.
3) New starting compound: GDP => dGDP. dGDP + Thioredoxin disulfide + H2O <=> GDP + Thioredoxin (R02019, EC 1.17.4.1). Catalysed by ribonucleoside-diphosphate reductase alpha chain: nrdA; ribonucleoside-diphosphate reductase beta chain: nrdB.
4) dGDP => dGTP. ATP + dGDP <=> ADP + dGTP (R01857, EC 2.7.4.6). Catalysed by nucleoside-diphosphate kinase: ndk.
5) New starting compound: CDP => dCDP. dCDP + Thioredoxin disulfide + H2O <=> Thioredoxin + CDP (R02024, EC 1.17.4.1). Catalysed by ribonucleoside-diphosphate reductase alpha chain: nrdA; ribonucleoside-diphosphate reductase beta chain: nrdB.
6) dCDP <=> dCTP. ATP + dCDP <=> ADP + dCTP (R02326, EC 2.7.4.6). Catalysed by nucleoside-diphosphate kinase: ndk.
7) New starting compound: UDP => dUDP. dUDP + Thioredoxin disulfide + H2O <=> Thioredoxin + UDP (R02018, EC 1.17.4.1). Catalysed by ribonucleoside-diphosphate reductase alpha chain: nrdA; ribonucleoside-diphosphate reductase beta chain: nrdB.
8) dUDP <=> dUTP. ATP + dUDP <=> ADP + dUTP (R02331, EC 2.7.4.6). Catalysed by nucleoside-diphosphate kinase: ndk.

De novo pyrimidine biosynthesis, glutamine (+ PRPP) => UMP (module M00051, partly present):
1) L-Glutamine => Carbamoyl phosphate. 2 ATP + L-Glutamine + HCO3- + H2O <=> 2 ADP + Orthophosphate + L-Glutamate + Carbamoyl phosphate (R00575, EC 6.3.5.5). Catalysed by carbamoyl-phosphate synthase large subunit: carB (PSPO_b1303); carbamoyl-phosphate synthase small subunit: carA (PSPO_b1305).
2) Carbamoyl phosphate => N-Carbamoyl-L-aspartate. Carbamoyl phosphate + L-Aspartate <=> Orthophosphate + N-Carbamoyl-L-aspartate (R01397, EC 2.1.3.2). Catalysed by aspartate carbamoyltransferase catalytic subunit: pyrB (PSPO_a2444).
3) N-Carbamoyl-L-aspartate <=> (S)-Dihydroorotate. (S)-Dihydroorotate + H2O <=> N-Carbamoyl-L-aspartate (R01993, EC 3.5.2.3). Catalysed by dihydroorotase: pyrC (PSPO_b0125), pyrC (PSPO_a1888).
4) (S)-Dihydroorotate <=> Orotate. (S)-Dihydroorotate + Quinone <=> Orotate + Hydroquinone (R01868, EC 1.3.5.2). Catalysed by dihydroorotate dehydrogenase: pyrD (PSPO_a1729).
5) Orotate + 5-Phospho-alpha-D-ribose 1-diphosphate <=> Orotidine 5'-phosphate. Orotidine 5'-phosphate + Diphosphate <=> Orotate + 5-Phospho-alpha-D-ribose 1-diphosphate (R01870, EC 2.4.2.10). Catalysed by orotate phosphoribosyltransferase: pyrE (PSPO_a2652).
6) Orotidine 5'-phosphate => UMP. Orotidine 5'-phosphate <=> UMP + CO2 (R00965, EC 4.1.1.23). Catalysed by orotidine-5'-phosphate decarboxylase: pyrF (PSPO_a1654).

Pyrimidine deoxyribonucleotide biosynthesis, UDP => dTTP (module M00938, partly present):
1) UDP => dUDP. Reaction R02018 (nrdA, nrdB), as in step 7 of module M00053.
2) dUDP <=> dUTP. Reaction R02331 (ndk), as in step 8 of module M00053.
3) dUTP => dUMP. Reaction R02100. No gene is listed for this step.
4) dUMP => dTMP. dUMP + 5,10-Methylenetetrahydrofolate <=> Dihydrofolate + dTMP (R02101, EC 2.1.1.45). Catalysed by thymidylate synthase: thyA (PSPO_a0860).
5) dTMP => dTDP. ATP + dTMP <=> ADP + dTDP (R02094, EC 2.7.4.9). Catalysed by dTMP kinase: tmk (PSPO_a1795).
6) dTDP <=> dTTP. ATP + dTDP <=> ADP + dTTP (R02093, EC 2.7.4.6). Catalysed by nucleoside-diphosphate kinase: ndk.

Further reactions:
- UMP => Uridine. UMP + H2O <=> Uridine + Orthophosphate (R00963, EC 3.1.3.5, 3.1.3.-). Catalysed by 5'/3'-nucleotidase: surE (PSPO_a0641); pyrimidine 5'-nucleotidase: PSPO_a0520; 5'-nucleotidase / UDP-sugar diphosphatase: ushA (PSPO_b0672), cpdB (PSPO_a3012).
- Uridine => UMP. ATP + Uridine <=> ADP + UMP (R00964, EC 2.7.1.48). Catalysed by uridine kinase: udk (PSPO_b0045).
- UMP => Uracil. UMP + H2O <=> Uracil + D-Ribose 5-phosphate (R12955, EC 3.2.2.10). Catalysed by pyrimidine/purine-5'-nucleotide nucleosidase: PSPO_b0904.
- Uridine => UMP. UTP + Uridine <=> UDP + UMP (R00967). Catalysed by uridine kinase: udk.
- Uridine => UMP. GTP + Uridine <=> GDP + UMP (R00968, EC 2.7.1.48). Catalysed by uridine kinase: udk.
- Uridine => UMP. ITP + Uridine <=> IDP + UMP (R00970). Catalysed by uridine kinase: udk.
- Uridine <=> Uracil. Uridine + Orthophosphate <=> Uracil + alpha-D-Ribose 1-phosphate (R01876, EC 2.4.2.3). Catalysed by uridine phosphorylase: udp (PSPO_b0951).
- Uridine => UMP. dGTP + Uridine <=> dGDP + UMP (R01880). Catalysed by uridine kinase: udk.
- Uridine => UMP. dTTP + Uridine <=> dTDP + UMP (R02097). Catalysed by uridine kinase: udk.
- Uridine => UMP. dCTP + Uridine <=> dCDP + UMP (R02327). Catalysed by uridine kinase: udk.
- Uridine => UMP. dUTP + Uridine <=> dUDP + UMP (R02332). Catalysed by uridine kinase: udk.
- dUMP => dUDP. ATP + dUMP <=> ADP + dUDP (R02098, EC 2.7.4.9). Catalysed by dTMP kinase: tmk.
- dUMP => Deoxyuridine. dUMP + H2O <=> Deoxyuridine + Orthophosphate (R02102, EC 3.1.3.5, 3.1.3.-). Catalysed by 5'/3'-nucleotidase: surE; pyrimidine 5'-nucleotidase: PSPO_a0520; 5'-nucleotidase / UDP-sugar diphosphatase: ushA, cpdB.
- Deoxyuridine => dUMP. ATP + Deoxyuridine <=> ADP + dUMP (R02099, EC 2.7.1.21). Catalysed by thymidine kinase: tdk (PSPO_b0971).
- Deoxyuridine <=> Uracil. Deoxyuridine + Orthophosphate <=> Uracil + 2-Deoxy-D-ribose 1-phosphate (R02484, EC 2.4.2.3). Catalysed by uridine phosphorylase: udp.
- dTMP => Thymidine. dTMP + H2O <=> Thymidine + Orthophosphate (R01569, EC 3.1.3.5, 3.1.3.-). Catalysed by 5'/3'-nucleotidase: surE; pyrimidine 5'-nucleotidase: PSPO_a0520; 5'-nucleotidase / UDP-sugar diphosphatase: ushA, cpdB.
- Thymidine => dTMP. ATP + Thymidine <=> ADP + dTMP (R01567, EC 2.7.1.21). Catalysed by thymidine kinase: tdk.
- dTMP => Thymine. dTMP + H2O <=> Thymine + 2-Deoxy-D-ribose 1-phosphate (R12956, EC 3.2.2.10). Catalysed by pyrimidine/purine-5'-nucleotide nucleosidase: PSPO_b0904.
- dTTP => dTMP. dTTP + H2O <=> dTMP + Diphosphate (R11323, EC 3.6.1.9, 3.6.1.-). Catalysed by nucleoside triphosphate diphosphatase: mazG (PSPO_a0851); nucleoside triphosphate pyrophosphatase: maf (PSPO_a0355).
- UTP => UMP. UTP + H2O <=> UMP + Diphosphate (R00662, EC 3.6.1.9, 3.6.1.-). Catalysed by nucleoside triphosphate diphosphatase: mazG; nucleoside triphosphate pyrophosphatase: maf; UTP pyrophosphatase: PSPO_a1219.
- CTP => CMP. CTP + H2O <=> CMP + Diphosphate (R00515, EC 3.6.1.9, 3.6.1.-). Catalysed by nucleoside triphosphate diphosphatase: mazG; nucleoside triphosphate pyrophosphatase: maf.
- CMP => Cytosine. CMP + H2O <=> Cytosine + D-Ribose 5-phosphate (R00510, EC 3.2.2.10). Catalysed by pyrimidine/purine-5'-nucleotide nucleosidase: PSPO_b0904.
- Cytidine => CMP. ATP + Cytidine <=> ADP + CMP (R00513, EC 2.7.1.48). Catalysed by uridine kinase: udk.
- CMP => Cytidine. CMP + H2O <=> Cytidine + Orthophosphate (R00511, EC 3.1.3.5, 3.1.3.-). Catalysed by 5'/3'-nucleotidase: surE; pyrimidine 5'-nucleotidase: PSPO_a0520; 5'-nucleotidase / UDP-sugar diphosphatase: ushA, cpdB.
- Cytidine => CMP. UTP + Cytidine <=> UDP + CMP (R00516). Catalysed by uridine kinase: udk.
- CMP <=> CDP. ATP + CMP <=> ADP + CDP (R00512, EC 2.7.4.25). Catalysed by CMP/dCMP kinase: cmk (PSPO_a1659).
- dCMP => Deoxycytidine. dCMP + H2O <=> Deoxycytidine + Orthophosphate (R01664, EC 3.1.3.5, 3.1.3.-). Catalysed by 5'/3'-nucleotidase: surE; pyrimidine 5'-nucleotidase: PSPO_a0520; 5'-nucleotidase / UDP-sugar diphosphatase: ushA, cpdB.
- dCMP <=> dCDP. ATP + dCMP <=> ADP + dCDP (R01665, EC 2.7.4.25). Catalysed by CMP/dCMP kinase: cmk.
- 2'-Deoxy-5-hydroxymethylcytidine-5'-diphosphate => 2'-Deoxy-5-hydroxymethylcytidine-5'-triphosphate. 2'-Deoxy-5-hydroxymethylcytidine-5'-diphosphate + ATP <=> 2'-Deoxy-5-hydroxymethylcytidine-5'-triphosphate + ADP (R00139, EC 2.7.4.6). Catalysed by nucleoside-diphosphate kinase: ndk.
- Deoxycytidine => Deoxyuridine. Deoxycytidine + H2O <=> Deoxyuridine + Ammonia (R02485, EC 3.5.4.5). Catalysed by cytidine deaminase: cdd (PSPO_b0952).
- dCTP => dUTP. dCTP + H2O <=> dUTP + Ammonia (R02325, EC 3.5.4.13). Catalysed by dCTP deaminase: dcd (PSPO_a1401).
- Cytidine => CMP. GTP + Cytidine <=> GDP + CMP (R00517, EC 2.7.1.48). Catalysed by uridine kinase: udk.
- Cytidine => CMP. dATP + Cytidine <=> dADP + CMP (R01548). Catalysed by uridine kinase: udk.
- Cytidine => Uridine. Cytidine + H2O <=> Uridine + Ammonia (R01878, EC 3.5.4.5). Catalysed by cytidine deaminase: cdd.
- Cytidine => CMP. dGTP + Cytidine <=> dGDP + CMP (R02091). Catalysed by uridine kinase: udk.
- Cytidine => CMP. dCTP + Cytidine <=> dCDP + CMP (R02371). Catalysed by uridine kinase: udk.
- Cytidine => CMP. dUTP + Cytidine <=> dUDP + CMP (R02372). Catalysed by uridine kinase: udk.
- 3'-UMP => Uridine. 3'-UMP + H2O <=> Uridine + Orthophosphate (R01877, EC 3.1.3.6). Catalysed by 5'/3'-nucleotidase: surE.
- 3'-CMP => Cytidine. 3'-CMP + H2O <=> Cytidine + Orthophosphate (R02370, EC 3.1.3.6). Catalysed by 5'/3'-nucleotidase: surE.

Modules complete in this genome:
- Pyrimidine ribonucleotide biosynthesis, UMP => UDP/UTP,CDP/CTP (M00052)
- Deoxyribonucleotide biosynthesis, ADP/GDP/CDP/UDP => dATP/dGTP/dCTP/dUTP (M00053)
